Organism: Ixodes ricinus. Proteins placed by automatic annotation (unreviewed entries).

Sub-pathway: L-glutamate 5-semialdehyde from L-glutamate
Step 2 of 2: glutamate-5-semialdehyde dehydrogenase (EC 1.2.1.41); glutamate 5-kinase (EC 2.7.2.11). Genes: V5HDG6
  L-glutamate 5-semialdehyde + phosphate + NADP(+) = L-glutamyl 5-phosphate + NADPH + H(+) [RHEA:19541]
  L-glutamate + ATP = L-glutamyl 5-phosphate + ADP [RHEA:14877]

Sub-pathway: L-glutamate 5-semialdehyde from L-ornithine
Step 1 of 1: ornithine aminotransferase (EC 2.6.1.13). Genes: A0A090X8U2, A0A0K8RJJ7, A0A131XY06
  a 2-oxocarboxylate + L-ornithine = L-glutamate 5-semialdehyde + an L-alpha-amino acid [RHEA:13877]

Sub-pathway: L-proline from L-glutamate 5-semialdehyde
Step 1 of 1: pyrroline-5-carboxylate reductase (EC 1.5.1.2). Genes: V5HVK4, A0A131XZE7, A0A131Y1L0
  L-proline + NAD(+) = (S)-1-pyrroline-5-carboxylate + NADH + 2 H(+) [RHEA:14105]
  L-proline + NADP(+) = (S)-1-pyrroline-5-carboxylate + NADPH + 2 H(+) [RHEA:14109]
Step 1 of 1: pyrroline-5-carboxylate reductase (EC 1.5.1.2). Genes: V5IDW1
  L-proline + NADP(+) = (S)-1-pyrroline-5-carboxylate + NADPH + 2 H(+) [RHEA:14109]
  L-proline + NAD(+) = (S)-1-pyrroline-5-carboxylate + NADH + 2 H(+) [RHEA:14105]

Not placed at a step:
Other members. Genes: V5IDC8

Pathway: L-proline biosynthesis (amino-acid biosynthesis) in Ixodes ricinus.
